# Protein biosynthesis > ribosome biogenesis > small ribosomal subunit (SSU) > SSU proteome > component RPSa

Organism: Triticum aestivum
Source: MapMan bin assignment (PLAZA 5.0)

Genes assigned to this bin (6):
LOC123044207 LOC123052083 LOC123084696 LOC123093407 LOC123098682 LOC123187941

Identifier: 17.1.3.1.1
Parent bin: Protein biosynthesis > ribosome biogenesis > small ribosomal subunit (SSU) > SSU proteome
